L-serine biosynthesis in Allobosea lupini

Class: Amino-acid biosynthesis. Proteins placed by automatic annotation (unreviewed entries).

Sub-pathway: L-serine from 3-phospho-D-glycerate
Step 1 of 3: phosphoglycerate dehydrogenase (EC 1.1.1.95); 2-oxoglutarate reductase (EC 1.1.1.399). Genes: SAMN04515666_10383 (A0A1H7NDM3), SAMN04515666_10541 (A0A1H7SFB3)
  (2R)-3-phosphoglycerate + NAD(+) = 3-phosphooxypyruvate + NADH + H(+) [RHEA:12641]
  (R)-2-hydroxyglutarate + NAD(+) = 2-oxoglutarate + NADH + H(+) [RHEA:49612]
Step 2 of 3: phosphoserine transaminase (EC 2.6.1.52). Genes: SAMN04515666_10540 (A0A1H7SHU8)
  O-phospho-L-serine + 2-oxoglutarate = 3-phosphooxypyruvate + L-glutamate [RHEA:14329]
Step 3 of 3: phosphoserine phosphatase (EC 3.1.3.3). Genes: SAMN04515666_109147 (A0A1H7X2E2)
  O-phospho-L-serine + H2O = L-serine + phosphate [RHEA:21208]
  O-phospho-D-serine + H2O = D-serine + phosphate [RHEA:24873]
